Lipopolysaccharide biosynthesis in Bacteroides stercoris ERR2230124
Subsystem of AGORA2 Bacteroides stercoris ERR2230124, a genome-scale metabolic model of Bacteroides stercoris ERR2230124, version 2.01. It holds 30 reactions and 11 genes.

- D-Arabinose 5-phosphate + H2O + Phosphoenolpyruvate <=> 3-Deoxy-D-manno-octulosonate 8-phosphate + phosphate in the cytosol. 3-deoxy-D-manno-octulosonic-acid 8-phosphate synthease, reversible (EC 2.5.1.55), encoded by ERR2230124.contigs.RAST.CDS.1245.
- H2O + 3-Deoxy-D-manno-octulosonate 8-phosphate => 3-Deoxy-D-manno-2-octulosonate + phosphate in the cytosol. 3-deoxy-manno-octulosonate-8-phosphatase (EC 3.1.3.45), encoded by ERR2230124.contigs.RAST.CDS.1491 or ERR2230124.contigs.RAST.CDS.1019.
- CTP + 3-Deoxy-D-manno-2-octulosonate => CMP-3-deoxy-D-manno-octulosonate + Diphosphate in the cytosol. 3-deoxy-manno-octulosonate cytidylyltransferase (EC 2.7.7.38), encoded by ERR2230124.contigs.RAST.CDS.860.
- CMP-3-deoxy-D-manno-octulosonate + KDO-lipid IV(A) <=> CMP + H+ + KDO(2)-lipid IV(A) in the cytosol. 3-deoxy-D-manno-octulosonic acid transferase (EC 2.4.99.13), encoded by ERR2230124.contigs.RAST.CDS.1300.
- Dodecanoyl-ACP (n-C12:0ACP) + KDO(2)-lipid IV(A) => acyl carrier protein + KDO(2)-lipid IV(A) with laurate in the cytosol. Endotoxin Synthesis (lauroyl transferase) (EC 2.3.1.-), encoded by ERR2230124.contigs.RAST.CDS.3179.
- KDO(2)-lipid IV(A) with laurate + Myristoyl-ACP (n-C14:0ACP) => acyl carrier protein + KDO(2)-lipid (A) in the cytosol. Endotoxin Synthesis (myristoyl transferase) (EC 2.3.1.-), no gene assigned.
- ADP-L-glycero-D-manno-heptose + KDO(2)-lipid (A) => ADP + H+ + heptosyl-kdo2-lipidA in the cytosol. heptosyltransferase I (LPS core synthesis) (EC 2.4.1.-), no gene assigned.
- ADP-L-glycero-D-manno-heptose + heptosyl-kdo2-lipidA => ADP + H+ + heptosyl-heptosyl-kdo2-lipidA in the cytosol. heptosyltransferase II (LPS core synthesis) (EC 2.4.1.-), no gene assigned.
- ATP + heptosyl-heptosyl-kdo2-lipidA => ADP + H+ + phospho-heptosyl-heptosyl-kdo2-lipidA in the cytosol. LPS heptose kinase I (LPS core synthesis) (EC 2.7.1.166), no gene assigned.
- ADP-L-glycero-D-manno-heptose + phospho-heptosyl-heptosyl-kdo2-lipidA => ADP + H+ + heptosyl-phospho-heptosyl-heptosyl-kdo2-lipidA in the cytosol. heptosyltransferase III (LPS core synthesis) (EC 2.4.1.-), no gene assigned.
- ATP + heptosyl-phospho-heptosyl-heptosyl-kdo2-lipidA => ADP + H+ + phospho-heptosyl-phospho-heptosyl-heptosyl-kdo2-lipidA in the cytosol. LPS heptose kinase II (LPS core synthesis) (EC 2.7.1.167), no gene assigned.
- CMP-3-deoxy-D-manno-octulosonate + phospho-heptosyl-phospho-heptosyl-heptosyl-kdo2-lipidA => CMP + H+ + kdo-phospho-heptosyl-phospho-heptosyl-heptosyl-kdo2-lipidA in the cytosol. 3-deoxy-D-manno-octulosonic acid transferase III (LPS core biosynthesis) (EC 2.4.99.12), no gene assigned.
- dTDP-L-rhamnose + kdo-phospho-heptosyl-phospho-heptosyl-heptosyl-kdo2-lipidA => dTDP + H+ + inner core oligosaccharide lipid A (E coli) in the cytosol. rhamnosyltransferase I (LPS core biosynthesis) (EC 2.4.1.-), no gene assigned.
- inner core oligosaccharide lipid A (E coli) + UDPglucose => glucosyl-inner core oligosaccharide lipid A + H+ + UDP in the cytosol. glucosyltransferase I (LPS core synthesis) (EC 2.4.1.-), no gene assigned.
- glucosyl-inner core oligosaccharide lipid A + UDPglucose => galactosyl-glucosyl-inner core oligosaccharide lipid A + H+ + UDP in the cytosol. galactosyltransferase I (LPS core synthesis) (EC 2.4.1.-), no gene assigned.
- galactosyl-glucosyl-inner core oligosaccharide lipid A + UDPglucose => glucosyl-galactosyl-glucosyl-inner core oligosaccharide lipid A + H+ + UDP in the cytosol. glucosyltransferase II (LPS core synthesis) (EC 2.4.1.-), no gene assigned.
- glucosyl-galactosyl-glucosyl-inner core oligosaccharide lipid A + UDPglucose => glucosyl-glucosyl-galactosyl-glucosyl-inner core oligosaccharide lipid A + H+ + UDP in the cytosol. glucosyltransferase III (LPS core synthesis) (EC 2.4.1.-), no gene assigned.
- ADP-L-glycero-D-manno-heptose + glucosyl-glucosyl-galactosyl-glucosyl-inner core oligosaccharide lipid A => ADP + core oligosaccharide lipid A + H+ in the cytosol. heptosyltransferase IV (LPS core synthesis) (EC 2.4.1.56), no gene assigned.
- CMP-3-deoxy-D-manno-octulosonate + 2,3,23-Tetrakis(beta-hydroxymyristoyl)-D-glucosaminyl-1,6-beta-D-glucosamine 1,4-bisphosphate => CMP + H+ + KDO-lipid IV(A) in the cytosol. 3-deoxy-D-manno-octulosonic acid transferase (EC 2.4.99.12), encoded by ERR2230124.contigs.RAST.CDS.1300.
- Sedoheptulose 7-phosphate <=> D-Glycero-D-manno-heptose 7-phosphate in the cytosol. sedoheptulose 7-phosphate isomerase (reversible) (EC 5.3.1.-), no gene assigned.
- ATP + D-Glycero-D-manno-heptose 7-phosphate => ADP + D-Glycero-D-manno-heptose 1,7-bisphosphate + H+ in the cytosol. D-glycero-D-manno-heptose 7-phosphate kinase (EC 2.7.1.167, 2.7.7.70), no gene assigned.
- D-Glycero-D-manno-heptose 1,7-bisphosphate + H2O => D-Glycero-D-manno-heptose 1-phosphate + phosphate in the cytosol. D-glycero-D-manno-heptose 1,7-bisphosphate phosphatase (EC 3.1.3.82, 3.1.3.83), no gene assigned.
- ATP + D-Glycero-D-manno-heptose 1-phosphate + H+ => ADP-D-glycero-D-manno-heptose + Diphosphate in the cytosol. D-glycero-D-manno-hepose 1-phosphate adenyltransferase (EC 2.7.1.167, 2.7.7.70), no gene assigned.
- ADP-D-glycero-D-manno-heptose => ADP-L-glycero-D-manno-heptose in the cytosol. ADP-D-glycero-D-manno-heptose epimerase (EC 5.1.3.20), no gene assigned.
- dTDP-4-dehydro-6-deoxy-L-mannose(2-) + H+ + NADPH <=> dTDP-L-rhamnose + NADP+ in the cytosol. dTDP-4-dehydrorhamnose reductase, reversible (EC 1.1.1.133), encoded by ERR2230124.contigs.RAST.CDS.1515.
- H2O + UDP-3-O-(3-hydroxytetradecanoyl)-N-acetylglucosamine => Acetate + UDP-3-O-(3-hydroxytetradecanoyl)-D-glucosamine in the cytosol. UDP-3-O-acetylglucosamine deacetylase (EC 3.5.1.108), no gene assigned.
- (R)-3-Hydroxytetradecanoyl-[acyl-carrier protein] + UDP-3-O-(3-hydroxytetradecanoyl)-D-glucosamine => acyl carrier protein + H+ + UDP-2,3-bis(3-hydroxytetradecanoyl)glucosamine in the cytosol. UDP-3-O-(3-hydroxymyristoyl)glucosamine acyltransferase (EC 2.3.1.191), encoded by ERR2230124.contigs.RAST.CDS.2961.
- 2,3-Bis(3-hydroxytetradecanoyl)-beta-D-glucosaminyl 1-phosphate + UDP-2,3-bis(3-hydroxytetradecanoyl)glucosamine => H+ + Lipid A Disaccharide + UDP in the cytosol. Lipid A disaccaride synthase (EC 2.4.1.182), encoded by ERR2230124.contigs.RAST.CDS.1398.
- ATP + Lipid A Disaccharide => ADP + H+ + 2,3,23-Tetrakis(beta-hydroxymyristoyl)-D-glucosaminyl-1,6-beta-D-glucosamine 1,4-bisphosphate in the cytosol. Tetraacyldisaccharide 4kinase (EC 2.7.1.130), encoded by ERR2230124.contigs.RAST.CDS.3349.
- H2O + UDP-2,3-bis(3-hydroxytetradecanoyl)glucosamine => 2 H+ + 2,3-Bis(3-hydroxytetradecanoyl)-beta-D-glucosaminyl 1-phosphate + UMP in the cytosol. UDP-sugar hydrolase (EC 3.6.1.45), encoded by ERR2230124.contigs.RAST.CDS.2688.

Genes: ERR2230124.contigs.RAST.CDS.1300, ERR2230124.contigs.RAST.CDS.3179, ERR2230124.contigs.RAST.CDS.860, ERR2230124.contigs.RAST.CDS.1491, ERR2230124.contigs.RAST.CDS.1019, ERR2230124.contigs.RAST.CDS.1245, ERR2230124.contigs.RAST.CDS.1398, ERR2230124.contigs.RAST.CDS.1515, ERR2230124.contigs.RAST.CDS.3349, ERR2230124.contigs.RAST.CDS.2961, ERR2230124.contigs.RAST.CDS.2688